Organism: Oryza sativa ssp. indica
Source: MapMan bin assignment (PLAZA 5.0)

Proton-translocating (10):
OsR498G1120160600.01 OsR498G0409413100.01 OsR498G0815517200.01 OsR498G0611725400.01 OsR498G0510483600.01 OsR498G1222181700.01 OsR498G0306830100.01 OsR498G0305068300.01 OsR498G0713669500.01 OsR498G0204938900.01

MapMan bin: Solute transport > primary active transport > P-type ATPase superfamily > P3 family
Identifier: 24.1.2.3
Parent bin: Solute transport > primary active transport > P-type ATPase superfamily
Child terms with annotated genes: Solute transport > primary active transport > P-type ATPase superfamily > P3 family > P3A-type proton-translocating ATPase (AHA) (10)
